Organism: Danio rerio

Inferred computationally, by protein orthology, from the curated human pathway; names of forms and residue numbers follow that pathway's proteins.

Steps, following the curated links (steps without a link are placed after those that make their inputs):

(1) PLK1 binds FOXM1
Inputs: p-T210-PLK1 (plk1) + phospho-foxm1 {O-phospho-L-threonine at 611}
Outputs: p-T611-FOXM1:p-T210-PLK1
Takes place in: nucleoplasm
Where:
  p-T210-PLK1 (plk1): with O-phospho-L-threonine at 210
  p-T611-FOXM1:p-T210-PLK1 = complex of p-T210-PLK1 (plk1), phospho-foxm1 {O-phospho-L-threonine at 611}
References, PMID: 19160488
Follows, from another pathway: CCNA:CDK1/2 complexes and CCNB1:CDK1 complexes phosphorylate FOXM1; Cytosolic PLK1 translocates to the nucleus
Leads to: step 2

(2) PLK1 phosphorylates FOXM1
Inputs: p-T611-FOXM1:p-T210-PLK1 + 2 ATP
Outputs: p-T210-PLK1 (plk1) + 2 ADP + phospho-foxm1 {O-phospho-L-threonine at 611, O-phospho-L-serine at 730, O-phospho-L-serine at 739}
Takes place in: nucleoplasm
Catalysed by: p-T611-FOXM1:p-T210-PLK1, protein serine/threonine kinase activity (EC 2.7.11.-)
References, PMID: 19160488

(3) Inactivation of Wee1 kinase
Inputs: WEE1 + ATP
Outputs: ADP + p-S53-WEE1 (wee1)
Takes place in: nucleoplasm
Catalysed by: p-T210-PLK1 (plk1), protein serine/threonine kinase activity (EC 2.7.11.-)
Where:
  p-S53-WEE1 (wee1): with O-phospho-L-serine at 53
References, PMID: 7681363, 15070733, 15037762, 8515817
Follows, from another pathway: Cytosolic PLK1 translocates to the nucleus
Leads on, in another pathway, to: Dephosphorylation of nuclear Cyclin B1:phospho-Cdc2 (Thr 14, Tyr15) complexes by Cdc25 phosphatases

(4) Activation of Cdc25C
Inputs: cdc25b(1-473) + ATP
Outputs: phospho-cdc25b(1-473) {O-phospho-L-serine at 198} + ADP
Takes place in: cytosol
Catalysed by: p-T210-PLK1 (plk1), protein serine/threonine kinase activity (EC 2.7.11.-)
References, PMID: 11408585, 11897663, 8703070
Leads on, in another pathway, to: Translocation of Cdc25 to the nucleus; Translocation of active Cdc25C to the nucleus

(5) Inactivation of Myt1 kinase
Inputs: PKMYT1 + ATP
Outputs: p-PKMYT1 (pkmyt1) + ADP
Takes place in: nucleoplasm
Catalysed by: p-T210-PLK1 (plk1), protein serine/threonine kinase activity (EC 2.7.11.-)
Where:
  p-PKMYT1 (pkmyt1): with phosphorylated residue
References, PMID: 12738781, 15692562
Follows, from another pathway: Cytosolic PLK1 translocates to the nucleus
Leads on, in another pathway, to: Dephosphorylation of cytoplasmic Cyclin B1/B2:phospho-Cdc2 (Thr 14, Tyr 15) complexes by CDC25B

Participating genes (5): cdc25b, foxm1, pkmyt1, plk1, wee1

Pathway: Polo-like kinase mediated events
Reactome R-DRE-156711; GO: regulation of cell cycle (GO:0051726)

Part of: G2/M Transition

References, PMID: 15654331, 15692562, 22391450, 15070733, 23109430, 19160488